Ligand: FGF10
Organism: Ovis aries

Receptors in cell-cell communication lists:
1. FGFR1: listed by ConnectomeDB2025; inferred from the human pair; PMID 16597617
2. FGFR2: listed by ConnectomeDB2025; inferred from the human pair; PMID 12591959, 16597617, 9582367
3. FGFRL1: listed by ConnectomeDB2025; inferred from the human pair; PMID 19920134